Glutathione biosynthesis in Peteryoungia glycinendophytica

Class: Sulfur metabolism. Proteins placed by automatic annotation (unreviewed entries).

Sub-pathway: glutathione from L-cysteine and L-glutamate
Step 2 of 2: glutathione synthase (EC 6.3.2.3). Genes: gshB (FJQ55_01530, A0A504UJZ8)
  gamma-L-glutamyl-L-cysteine + glycine + ATP = glutathione + ADP + phosphate + H(+) [RHEA:13557]
